Transport, extracellular in Haliea salexigens DSM 19537
Subsystem of EMBL GEMs Haliea salexigens DSM 19537, a genome-scale metabolic model of Haliea salexigens DSM 19537. It holds 25 reactions and 17 genes.
The model file names no subsystems; reactions are grouped by the subsystem or pathway that their identifiers have in BiGG, VMH, KEGG or MetaCyc, so a group may be only a fragment of its pathway.

1. Acetoacetate transport via proton symport
   Acetoacetate [extracellular space] + H+ [extracellular space] <-> Acetoacetate [cytosol] + H+ [cytosol]

2. Acetaldehyde reversible transport
   Acetaldehyde [extracellular space] <-> Acetaldehyde [cytosol]
   Genes: none (spontaneous)

3. L alanine reversible transport via proton symport
   L-Alanine [extracellular space] + H+ [extracellular space] <-> L-Alanine [cytosol] + H+ [cytosol]
   Genes: G533_RS0100305 [WP_027948224_1] or G533_RS0105310 [WP_027949073_1]

4. Alanine-Sodium symporter
   L-Alanine [extracellular space] + Sodium [extracellular space] -> L-Alanine [cytosol] + Sodium [cytosol]
   Genes: G533_RS0100305 [WP_027948224_1]

5. L arganine reversible transport via proton symport
   L-Arginine [extracellular space] + H+ [extracellular space] -> L-Arginine [cytosol] + H+ [cytosol]
   Genes: G533_RS0104370 [WP_027948910_1]

6. Benzoate transport (diffusion)
   Benzoate [extracellular space] <-> Benzoate [cytosol]
   Genes: none (spontaneous)

7. Lysine/Cadaverine antiporter
   1,5-Diaminopentane [cytosol] + H+ [extracellular space] + L-Lysine [extracellular space] -> H+ [cytosol] + L-Lysine [cytosol] + 1,5-Diaminopentane [extracellular space]

8. Choline transport via proton symport
   Choline [extracellular space] + H+ [extracellular space] <-> Choline [cytosol] + H+ [cytosol]
   Genes: G533_RS0113195 [WP_027950358_1]

9. CO2 transporter via diffusion
   CO2 [extracellular space] <-> CO2 [cytosol]
   Genes: none (spontaneous)

10. Ethanolamine transport via diffusion  extracellular
   Ethanolamine [extracellular space] <-> Ethanolamine [cytosol]

11. Glycolate transport via proton symport, reversible
   Glycolate [extracellular space] + H+ [extracellular space] <-> Glycolate [cytosol] + H+ [cytosol]

12. Glycine reversible transport via proton symport
   Glycine [extracellular space] + H+ [extracellular space] <-> Glycine [cytosol] + H+ [cytosol]
   Genes: G533_RS0100305 [WP_027948224_1]

13. H2O transport via diffusion
   H2O [extracellular space] <-> H2O [cytosol]
   Genes: none (spontaneous)

14. H2St
   Hydrogen sulfide [extracellular space] <-> Hydrogen sulfide [cytosol]
   Genes: none (spontaneous)

15. Potassium reversible transport  via proton symport
   H+ [extracellular space] + Potassium [extracellular space] -> H+ [cytosol] + Potassium [cytosol]
   Genes: G533_RS0110835 [WP_027949966_1] or G533_RS0119615 [WP_027951345_1] or WP_084638823.1

16. Sodium proton antiporter  HNA is 11
   Sodium [cytosol] + H+ [extracellular space] -> H+ [cytosol] + Sodium [extracellular space]
   Genes: G533_RS0105845 [WP_027949156_1] or WP_035526848.1 or nhaC [WP_051230410_1]

17. Ammonia reversible transport
   Ammonium [extracellular space] <-> Ammonium [cytosol]
   Genes: G533_RS0109340 [WP_027949731_1] (can also be spontaneous)

18. NMN permease
   NMN [extracellular space] -> NMN [cytosol]
   Genes: pnuC [WP_051230448_1]

19. O2 transport  diffusion
   O2 [extracellular space] <-> O2 [cytosol]
   Genes: none (spontaneous)

20. Phosphate reversible transport via symport
   H+ [extracellular space] + Phosphate [extracellular space] <-> H+ [cytosol] + Phosphate [cytosol]
   Genes: G533_RS0110570 [WP_027949922_1] or WP_084638928.1

21. L-serine via sodium symport
   Sodium [extracellular space] + L-Serine [extracellular space] -> Sodium [cytosol] + L-Serine [cytosol]
   Genes: sstT [WP_027948572_1]

22. SO4t4 2
   2 Sodium [extracellular space] + Sulfate [extracellular space] -> 2 Sodium [cytosol] + Sulfate [cytosol]
   Genes: G533_RS0109735 [WP_027949791_1]

23. Spermidine transport out via proton antiport
   Spermidine [cytosol] + H+ [extracellular space] -> H+ [cytosol] + Spermidine [extracellular space]
   Genes: G533_RS21910 [WP_084638974_1]

24. Thiamine transport in via proton symport
   H+ [extracellular space] + Thiamin [extracellular space] -> H+ [cytosol] + Thiamin [cytosol]

25. L-threonine  via sodium symport
   Sodium [extracellular space] + L-Threonine [extracellular space] -> Sodium [cytosol] + L-Threonine [cytosol]
   Genes: sstT [WP_027948572_1]

Genes: G533_RS0100305, G533_RS0105310, G533_RS0104370, G533_RS0113195, G533_RS0110835, G533_RS0119615, WP_084638823.1, G533_RS0105845, WP_035526848.1, nhaC, G533_RS0109340, pnuC, G533_RS0110570, WP_084638928.1, sstT, G533_RS0109735, G533_RS21910